Organism: Oryza alta
Source: MapMan bin assignment (PLAZA 5.0)

Genes assigned to this bin (2):
- GWHGAZTO006104
- GWHGAZTO058415

MapMan bin: Vesicle trafficking > endocytic trafficking > Retromer-mediated protein recycling > regulatory factor (SNX1)
Identifier: 22.4.2.2
Parent bin: Vesicle trafficking > endocytic trafficking > Retromer-mediated protein recycling
